# Arginine biosynthesis - Bacteroides faecium
KEGG pathway bfc00220
Organism: Bacteroides faecium (Prokaryotes > Bacteria > Bacteroidota > Bacteroides)
The steps and any description are KEGG's general ones. This genome's genes are matched to them by orthology.
Class: Metabolism > Amino acid metabolism

[Arginine biosynthesis, glutamate => acetylcitrulline => arginine (module M00845, partly present)]
Step 1: L-Glutamate => N-Acetyl-L-glutamate. Reaction R00259. No gene is listed for this step.
Step 2: N-Acetyl-L-glutamate => N-Acetyl-L-glutamate 5-phosphate. ATP + N-Acetyl-L-glutamate <=> ADP + N-Acetyl-L-glutamate 5-phosphate (R02649, EC 2.7.2.8). Catalysed by acetylglutamate kinase: argB (BacF7301_06400).
Step 3: N-Acetyl-L-glutamate 5-phosphate => N-Acetyl-L-glutamate 5-semialdehyde. N-Acetyl-L-glutamate 5-semialdehyde + Orthophosphate + NADP+ <=> N-Acetyl-L-glutamate 5-phosphate + NADPH + H+ (R03443, EC 1.2.1.38). Catalysed by N-acetyl-gamma-glutamyl-phosphate reductase: BacF7301_07420.
Step 4: N-Acetyl-L-glutamate 5-semialdehyde => N-Acetylornithine. N-Acetylornithine + 2-Oxoglutarate <=> N-Acetyl-L-glutamate 5-semialdehyde + L-Glutamate (R02283, EC 2.6.1.11). Catalysed by acetylornithine/N-succinyldiaminopimelate aminotransferase: BacF7301_07415.
Step 5: N-Acetylornithine + Carbamoyl phosphate => N-Acetyl-L-citrulline. Reaction R07245. No gene is listed for this step.
Step 6: N-Acetyl-L-citrulline => L-Citrulline. N-Acetyl-L-citrulline + H2O <=> Acetate + L-Citrulline (R09107, EC 3.5.1.16). Catalysed by acetylornithine deacetylase: BacF7301_06850.
Step 7: L-Citrulline + L-Aspartate => N-(L-Arginino)succinate. ATP + L-Citrulline + L-Aspartate <=> AMP + Diphosphate + N-(L-Arginino)succinate (R01954, EC 6.3.4.5). Catalysed by argininosuccinate synthase: BacF7301_07425.
Step 8: N-(L-Arginino)succinate => L-Arginine + Fumarate. N-(L-Arginino)succinate <=> Fumarate + L-Arginine (R01086, EC 4.3.2.1). Catalysed by argininosuccinate lyase: argH (BacF7301_08155).

[Further reactions]
  Ammonia => L-Glutamine. ATP + L-Glutamate + Ammonia <=> ADP + Orthophosphate + L-Glutamine (R00253, EC 6.3.1.2). Catalysed by glutamine synthetase: BacF7301_11465, BacF7301_18700, BacF7301_20465.
  N-Acetylornithine => L-Ornithine. N-Acetylornithine + H2O <=> Acetate + L-Ornithine (R00669, EC 3.5.1.16). Catalysed by acetylornithine deacetylase: BacF7301_06850.
  L-Glutamate <=> Ammonia. L-Glutamate + NADP+ + H2O <=> 2-Oxoglutarate + Ammonia + NADPH + H+ (R00248, EC 1.4.1.4). Catalysed by glutamate dehydrogenase (NADP+): BacF7301_24880, gdhA (BacF7301_24955).
  L-Glutamine => Ammonia. L-Glutamine + H2O <=> L-Glutamate + Ammonia (R00256, EC 3.5.1.2). Catalysed by glutaminase: glsA (BacF7301_01800).
  2-Oxoglutarate => L-Glutamate. L-Aspartate + 2-Oxoglutarate <=> Oxaloacetate + L-Glutamate (R00355, EC 2.6.1.1). Catalysed by aspartate aminotransferase: BacF7301_01105, BacF7301_22425.
